Ubiquinone biosynthesis in Celeribacter ethanolicus

Class: Cofactor biosynthesis. Proteins placed by automatic annotation (unreviewed entries).

Member: 4-hydroxybenzoate polyprenyltransferase (EC 2.5.1.39). Genes: ubiA (CEW89_11170, A0A291GD22)
  all-trans-octaprenyl diphosphate + 4-hydroxybenzoate = 4-hydroxy-3-(all-trans-octaprenyl)benzoate + diphosphate [RHEA:27782]
Member: 2-methoxy-6-polyprenyl-1,4-benzoquinol methylase (EC 2.1.1.201); demethylmenaquinone methyltransferase (EC 2.1.1.163). Genes: ubiE (CEW89_13300, A0A291GE28)
  a 2-methoxy-6-(all-trans-polyprenyl)benzene-1,4-diol + S-adenosyl-L-methionine = a 5-methoxy-2-methyl-3-(all-trans-polyprenyl)benzene-1,4-diol + S-adenosyl-L-homocysteine + H(+) [RHEA:28286]
  a 2-demethylmenaquinol + S-adenosyl-L-methionine = a menaquinol + S-adenosyl-L-homocysteine + H(+) [RHEA:42640]
Member: 3-demethylubiquinol 3-O-methyltransferase (EC 2.1.1.64); 2-polyprenyl-6-hydroxyphenol methylase (EC 2.1.1.222). Genes: ubiG (CEW89_12735, A0A291GI04)
  a 3-demethylubiquinol + S-adenosyl-L-methionine = a ubiquinol + S-adenosyl-L-homocysteine + H(+) [RHEA:44380]
  a 3-(all-trans-polyprenyl)benzene-1,2-diol + S-adenosyl-L-methionine = a 2-methoxy-6-(all-trans-polyprenyl)phenol + S-adenosyl-L-homocysteine + H(+) [RHEA:31411]
Other members. Genes: CEW89_00265 (A0A291G7Y4), CEW89_11870 (A0A291GDR1), ubiB (CEW89_13295, A0A291GEK5)
